ABC transporters - Macrobrachium rosenbergii (giant freshwater prawn)
KEGG pathway mrj02010
Organism: Macrobrachium rosenbergii (giant freshwater prawn) (Eukaryotes > Animals > other Arthropods > Crustaceans)
Projected from a reference pathway through KEGG orthologs, so not all of it need apply to this organism.
Only part of this genome's gene assignments is listed here.
Class: Environmental Information Processing > Membrane transport

Genes
- 136825721: phospholipid-transporting ATPase ABCA3-like isoform X1 [K05643]
- 136828031: ATP-binding cassette, subfamily A (ABC1), member 5 [K05648]
- 136854030: ATP-binding cassette, subfamily B (MDR/TAP), member 8 [K05655]
- 136854973: ATP-binding cassette, subfamily B (MDR/TAP), member 10 [K05657]
- 136855823: LOW QUALITY PROTEIN: ATP-dependent translocase ABCB1-like [K05658; EC 7.6.2.2]
- Hmt-1 (136850753): ATP-binding cassette, subfamily B (MDR/TAP), member 6 [K05661]
- ABCB7 (136854003): ATP-binding cassette, subfamily B (MDR/TAP), member 7 [K05662]
- 136832086: LOW QUALITY PROTEIN: multidrug resistance-associated protein 1-like [K05665; EC 7.6.2.3]
- 136835779: LOW QUALITY PROTEIN: ATP-binding cassette sub-family C member 5-like [K05665; EC 7.6.2.3]
- 136841505: multidrug resistance-associated protein 1-like [K05665; EC 7.6.2.3]
- 136841911: LOW QUALITY PROTEIN: multidrug resistance-associated protein 1-like [K05665; EC 7.6.2.3]
- 136852392: ATP-binding cassette sub-family C member 3-like [K05665; EC 7.6.2.3]
- 136852483: multidrug resistance-associated protein 1-like isoform X1 [K05665; EC 7.6.2.3]
- 136856248: multidrug resistance-associated protein 1-like [K05665; EC 7.6.2.3]
- 136848092: ATP-binding cassette, subfamily C (CFTR/MRP), member 4 [K05673]
- 136824986: ATP-binding cassette, subfamily C (CFTR/MRP), member 10 [K05674]
- 136833866: LOW QUALITY PROTEIN: ATP-binding cassette sub-family D member 2-like [K05676; EC 7.6.2.4]
- Pmp70 (136835438): (RefSeq) ATP-binding cassette sub-family D member 3 [K05677; EC 7.6.2.4]
- 136855655: lysosomal cobalamin transporter ABCD4-like [K05678; EC 7.6.2.8]
- 136854163: ATP-binding cassette, subfamily G (WHITE), member 1 [K05679]
- E23 (136845336): ATP-binding cassette, subfamily G (WHITE), member 2 [K05681]
- 136856378: ATP-binding cassette, subfamily G (WHITE), member 5 (sterolin 1) [K05683]
- 136856380: ATP-binding cassette, subfamily G (WHITE), member 8 (sterolin 2) [K05684]
